A KEGG organism pathway
Organism: Planococcus sp. Y42 (Prokaryotes > Bacteria > Bacilli > Planococcus)
Derived from the reference map by orthology, which does not show that the pathway is active here.

[Interactions and regulation (reference wiring, genes placed by orthology)]
- B0X71_15410 [luxS] is linked to R-THMF (relation type not given).
- B0X71_15110 [spo0F] activates B0X71_07950 [spo0A] by phosphorylation.
- B0X71_07240 [spo0B] activates B0X71_07950 [spo0A] by phosphorylation.

[Genes]
- B0X71_15410: S-ribosylhomocysteine lyase [K07173; EC 4.4.1.21]
- B0X71_11755: RNA chaperone Hfq [K03666]
- B0X71_13460: anthranilate synthase component I [K01657; EC 4.1.3.27]
- B0X71_13455: aminodeoxychorismate/anthranilate synthase component II [K01658; EC 4.1.3.27]
- B0X71_04240: phenazine biosynthesis protein PhzF [K06998; EC 5.3.3.17]
- B0X71_13795: ethanolamine utilization protein EutJ [K01999]
- B0X71_13815: branched-chain amino acid ABC transporter permease [K01997]
- B0X71_13810: branched-chain amino acid ABC transporter permease [K01998]
- livG (B0X71_13805): high-affinity branched-chain amino acid ABC transporter ATP-binding protein LivG [K01995]
- livF (B0X71_13800): branched-chain amino acid ABC transporter ATP-binding protein [K01996]
- B0X71_18390: N-acyl homoserine lactonase [K13075; EC 3.1.1.81]
- B0X71_20035: MBL fold metallo-hydrolase [K13075; EC 3.1.1.81]
- B0X71_08685: MBL fold metallo-hydrolase [K13075; EC 3.1.1.81]
- B0X71_01740: long-chain fatty acid--CoA ligase [K01897; EC 6.2.1.3]
- B0X71_13855: long-chain fatty acid--CoA ligase [K01897; EC 6.2.1.3]
- B0X71_05340: long-chain fatty acid--CoA ligase [K01897; EC 6.2.1.3]
- B0X71_06920: long-chain fatty acid--CoA ligase [K01897; EC 6.2.1.3]
- B0X71_13335: AMP-dependent synthetase [K01897; EC 6.2.1.3]
- B0X71_01295: GTP cyclohydrolase [K01497; EC 3.5.4.25]
- B0X71_05240: riboflavin biosynthesis protein RibD [K11752; EC 3.5.4.26, 1.1.1.193]
- B0X71_10090: hypothetical protein [K09936]
- B0X71_10100: hypothetical protein [K09936]
- B0X71_17990: peptide ABC transporter substrate-binding protein [K15580]
- B0X71_16780: ABC transporter substrate-binding protein [K15580]
- B0X71_12990: peptide ABC transporter substrate-binding protein [K15580]
- B0X71_17985: peptide ABC transporter permease [K15581]
- B0X71_12985: peptide ABC transporter permease [K15581]
- B0X71_16800: peptide ABC transporter permease [K15581]
- B0X71_17980: peptide ABC transporter permease [K15582]
- B0X71_12980: peptide ABC transporter permease [K15582]
- B0X71_16795: diguanylate cyclase [K15582]
- B0X71_17975: peptide ABC transporter ATP-binding protein [K15583]
- B0X71_16790: peptide ABC transporter ATP-binding protein [K15583]
- B0X71_12975: peptide ABC transporter ATP-binding protein [K15583]
- B0X71_16785: oligopeptide ABC transporter ATP-binding protein OppF [K10823]
- B0X71_12970: peptide ABC transporter ATP-binding protein [K10823]
- B0X71_01320: ABC transporter substrate-binding protein [K02035]
- B0X71_16730: ABC transporter substrate-binding protein [K02035]
- B0X71_16745: ABC transporter substrate-binding protein [K02035]
- B0X71_04840: ABC transporter substrate-binding protein [K02035]
- B0X71_00905: oligopeptide ABC transporter substrate-binding protein [K02035]
- B0X71_15350: hypothetical protein [K02033]
- B0X71_04845: peptide ABC transporter permease [K02033]
- B0X71_00910: peptide ABC transporter permease [K02033]
- B0X71_15345: peptide ABC transporter permease [K02034]
- B0X71_04850: peptide ABC transporter permease [K02034]
- B0X71_00915: peptide ABC transporter permease [K02034]
- B0X71_04830: peptide ABC transporter ATP-binding protein [K02031]
- B0X71_00895: peptide ABC transporter ATP-binding protein [K02031]
- B0X71_04835: dipeptide/oligopeptide/nickel ABC transporter ATP-binding protein [K02032]
- B0X71_00900: peptide ABC transporter substrate-binding protein [K02032]
- B0X71_18710: OxaA precursor [K03217]
- B0X71_02550: OxaA precursor [K03217]
- B0X71_05385: hypothetical protein [K02250]
- B0X71_16080: hypothetical protein [K02250]
- B0X71_07290: protein translocase subunit SecDF [K12257]
- B0X71_00500: preprotein translocase subunit SecE [K03073]
- B0X71_05865: preprotein translocase subunit SecG [K03075]
- B0X71_00725: preprotein translocase subunit SecY [K03076]
- B0X71_07280: preprotein translocase subunit YajC [K03210]
- B0X71_13135: preprotein translocase subunit SecA [K03070; EC 7.4.2.8]
- B0X71_12085: signal recognition particle-docking protein FtsY [K03110]
- B0X71_12075: signal recognition particle protein [K03106; EC 3.6.5.4]
- B0X71_19220: hypothetical protein [K07692]
- B0X71_18750: DNA-binding response regulator [K07692]
- B0X71_13180: DNA-binding response regulator [K07692]
- B0X71_19065: DNA-binding response regulator [K07692]
- B0X71_15110: two-component system response regulator [K02490]
- B0X71_07240: hypothetical protein [K06375; EC 2.7.-.-]
- B0X71_07950: sporulation transcription factor Spo0A [K07699]
- B0X71_13250: transcriptional regulator [K20480]

Name of this pathway: Quorum sensing - Planococcus sp. Y42
KEGG pathway pmar02024
Class: Cellular Processes > Cellular community - prokaryotes
